Organism: Glossina pallidipes. Proteins placed by automatic annotation (unreviewed entries).

Sub-pathway: 2-hydroxy-3-oxobutyl phosphate from D-ribulose 5-phosphate
Step 1 of 1: 3,4-dihydroxy-2-butanone-4-phosphate synthase (EC 4.1.99.12). Genes: GPAI000741 (A0A1A9Z185)
  D-ribulose 5-phosphate = (2S)-2-hydroxy-3-oxobutyl phosphate + formate + H(+) [RHEA:18457]

Not placed at a step:
Other members. Genes: GPAI000780 (A0A1A9Z1B7)

Pathway: riboflavin biosynthesis (cofactor biosynthesis) in Glossina pallidipes.
